Organism: Oryza sativa ssp. japonica
Source: MapMan bin assignment (PLAZA 5.0)

Genes assigned to this bin (4):
LOC4332678, LOC4336024, LOC4339163, LOC4334335

MapMan bin: Vesicle trafficking > Golgi-ER retrograde trafficking > protein cargo receptor activities > cargo receptor (ERV-A)
Identifier: 22.2.2.1
Parent bin: Vesicle trafficking > Golgi-ER retrograde trafficking > protein cargo receptor activities
